Quinolate metabolism in Thinocorus orbignyianus

Class: Secondary metabolite metabolism. Proteins placed by automatic annotation (unreviewed entries).

Member: aminocarboxymuconate-semialdehyde decarboxylase (EC 4.1.1.45). Genes: Acmsd (THIORB_R12183, A0A7L1XUT7)
  (2Z,4Z)-2-amino-3-carboxymuconate 6-semialdehyde + H(+) = 2-aminomuconate 6-semialdehyde + CO2 [RHEA:16557]
